A KEGG organism pathway
Organism: Molothrus ater (brown-headed cowbird) (Eukaryotes > Animals > Birds > Passeriformes)
Genes are placed on KEGG's reference pathway by orthology. The organism may not use every step.
Only part of this genome's gene assignments is listed here.

## Reaction sequence 1 (genes listed for only part of it)
1. Ammonia => Carbamoyl phosphate. 2 ATP + Ammonia + CO2 + H2O <=> 2 ADP + Orthophosphate + Carbamoyl phosphate (R00149, EC 6.3.4.16). Catalysed by carbamoyl-phosphate synthase (ammonia): CPS1 (118688910).
2. Carbamoyl phosphate + L-Ornithine => L-Citrulline. Carbamoyl phosphate + L-Ornithine <=> Orthophosphate + L-Citrulline (R01398, EC 2.1.3.3). Catalysed by ornithine carbamoyltransferase: OTC (118688267).
3. L-Citrulline + L-Aspartate => N-(L-Arginino)succinate. ATP + L-Citrulline + L-Aspartate <=> AMP + Diphosphate + N-(L-Arginino)succinate (R01954, EC 6.3.4.5). Catalysed by argininosuccinate synthase: ASS1 (118693573).
4. N-(L-Arginino)succinate => L-Arginine + Fumarate. Reaction R01086.
5. L-Arginine => L-Ornithine + Urea. L-Arginine + H2O <=> L-Ornithine + Urea (R00551, EC 3.5.3.1). Catalysed by arginase: ARG2 (118687189).

## Reaction sequence 2 (genes listed for only part of it)
1. Ammonia => L-Glutamine. ATP + L-Glutamate + Ammonia <=> ADP + Orthophosphate + L-Glutamine (R00253, EC 6.3.1.2). Catalysed by glutamine synthetase: GLUL (118689432), 118693407.
2. L-Glutamine => Carbamoyl phosphate. 2 ATP + L-Glutamine + HCO3- + H2O <=> 2 ADP + Orthophosphate + L-Glutamate + Carbamoyl phosphate (R00575, EC 6.3.5.5). Catalysed by carbamoyl-phosphate synthase / aspartate carbamoyltransferase / dihydroorotase: CAD (118700612).
3. Carbamoyl phosphate => L-Citrulline. Reaction R01398 (OTC), as in step 2 of reaction sequence 1.
4. L-Citrulline => N-(L-Arginino)succinate. Reaction R01954 (ASS1), as in step 3 of reaction sequence 1.
5. N-(L-Arginino)succinate => L-Arginine. Reaction R01086.
6. L-Arginine => CO2 + Ammonia. Reaction R13308.

## Further reactions
N-Acetylornithine => L-Ornithine. N-Acetylornithine + H2O <=> Acetate + L-Ornithine (R00669, EC 3.5.1.14). Catalysed by aminoacylase: ACY1 (118691879).
L-Glutamate <=> Ammonia. L-Glutamate + NAD+ + H2O <=> 2-Oxoglutarate + Ammonia + NADH + H+ (R00243, EC 1.4.1.3). Catalysed by glutamate dehydrogenase (NAD(P)+): GLUD1 (118688402).
L-Glutamate <=> Ammonia. L-Glutamate + NADP+ + H2O <=> 2-Oxoglutarate + Ammonia + NADPH + H+ (R00248, EC 1.4.1.3). Catalysed by glutamate dehydrogenase (NAD(P)+): GLUD1.
L-Arginine <=> L-Citrulline. 2 L-Arginine + 4 Oxygen + 3 NADPH + 3 H+ <=> 2 Nitric oxide + 2 L-Citrulline + 3 NADP+ + 4 H2O (R00557, EC 1.14.13.39). Catalysed by nitric-oxide synthase, brain: NOS1 (118692911); nitric-oxide synthase, inducible: NOS2 (118694334).
L-Glutamine => Ammonia. L-Glutamine + H2O <=> L-Glutamate + Ammonia (R00256, EC 3.5.1.2, 6.3.5.5). Catalysed by glutaminase: GLS (118688815); carbamoyl-phosphate synthase / aspartate carbamoyltransferase / dihydroorotase: CAD.
2-Oxoglutarate => L-Glutamate. L-Alanine + 2-Oxoglutarate <=> Pyruvate + L-Glutamate (R00258, EC 2.6.1.2). Catalysed by alanine transaminase: GPT2 (118691205).
2-Oxoglutarate => L-Glutamate. L-Aspartate + 2-Oxoglutarate <=> Oxaloacetate + L-Glutamate (R00355, EC 2.6.1.1). Catalysed by aspartate aminotransferase, mitochondrial: GOT2 (118691222).

This pathway is Arginine biosynthesis - Molothrus ater (brown-headed cowbird).
KEGG pathway mate00220
Class: Metabolism > Amino acid metabolism
